A KEGG organism pathway
Organism: Mus pahari (shrew mouse) (Eukaryotes > Animals > Mammals > Rodents)
The steps and any description are KEGG's general ones. This genome's genes are matched to them by orthology.

## Interactions and regulation (reference wiring, genes placed by orthology)
* Tlr3 activates Ticam1.
* Ticam1 activates Traf3.
* Traf3 activates the complex of Tbk1 + Ikbke.
* The complex of Tbk1 + Ikbke activates Irf7 and Irf3 by phosphorylation.
* Irf7 indirectly activates Irf7 and the complex of Irf7 + Irf3.
* Irf7 induces expression of 110315179 [IFNA] group (110315179 [IFNA], 110315688 [IFNA], 110322994 [IFNA], 110323165 [IFNA], 110323303 [IFNA], 110323342 [IFNA], 110323382 [IFNA], 110323390 [IFNA], 110323408 [IFNA], 110323416 [IFNA], 110323424 [IFNA], 110323427 [IFNA]).
* The complex of Irf7 + Irf3 activates Crebbp/Ep300.
* Crebbp/Ep300 induces expression of Ifnb1.
* Irf3 indirectly activates Irf3.
* Irf3 activates Crebbp/Ep300.
* Ifnb1 group (Ifnb1, 110315179 [IFNA], 110315688 [IFNA], 110322994 [IFNA], 110323165 [IFNA], 110323303 [IFNA], 110323342 [IFNA], 110323382 [IFNA], 110323390 [IFNA], 110323408 [IFNA], 110323416 [IFNA], 110323424 [IFNA], 110323427 [IFNA]) activates Ifnar1/Ifnar2.
* Ifnar1/Ifnar2 activates Jak1 and Tyk2.
* Jak1 activates the complex of Stat2 + Stat1.
* The complex of Stat2 + Stat1 binds Irf9.
* Irf9 induces expression of Irf7 and Eif2ak2.
* Tyk2 activates the complex of Stat2 + Stat1.
* Fas activates Fadd.
* Fadd activates Casp8.
* Casp8 activates Bid.
* Bid activates Bax and Bak1.
* Bak1 indirectly activates 110316223 [CYC]/110317786 [CYC]/110332378 [CYC].
* 110316223 [CYC]/110317786 [CYC]/110332378 [CYC] indirectly activates Bax.
* 110316223 [CYC]/110317786 [CYC]/110332378 [CYC] activates Casp9.
* Casp9 activates Casp3.
* Mapk11 group (Mapk11, Mapk12, Mapk13, Mapk14) binds Map2k6 and Mapkapk2.
* Mapkapk2 inhibits Zfp36 by phosphorylation.
* Zfp36 indirectly activates Il6 and Csf2.
* Map2k6 binds Mapkapk2.
* Mapk11 group activates Mapkapk2 by phosphorylation.
* Tnfrsf1a activates Tradd.
* Tradd activates Traf2.
* Traf2 activates Chuk/Ikbkb/Ikbkg.
* Chuk/Ikbkb/Ikbkg phosphorylates Nfkbia.
* Nfkb1/Rela dissociates from Nfkbia.
* The complex of Atg14 + Pik3c3 + Becn1 activates Map1lc3a/Map1lc3b.
* Atg3 activates Map1lc3a/Map1lc3b.
* Tp53 induces expression of Cdkn1a.
* Cdkn1a inhibits Cdk4/Cdk6.
* Cdk4/Cdk6 phosphorylates Rb1.
* Rb1 dissociates from E2f1/E2f2/E2f3.
* Gnb1 group (Gnb1, Gnb2, Gnb3, Gnb4, Gnb5, Gng2, Gng3, Gng4, Gng5, Gng7, Gng8, Gng10, Gng11, Gng12, Gng14, Gng13, Gngt1, Gngt2) activates Pik3cg/Pik3r5/Pik3r6 and Hras group (Hras, Kras, Nras, 110318967 [HRAS], 110333346 [HRAS], 110338480 [HRAS]).
* Hras group activates Raf1.
* Raf1 activates Map2k1/Map2k2 by phosphorylation.
* Map2k1/Map2k2 activates Mapk3/Mapk1 by phosphorylation.
* Mapk3/Mapk1 activates Hif1a and Fos/Jun by phosphorylation.
* Hif1a induces expression of Vegfa, 110330904 [CXCL1_2_3]/110330924 [CXCL1_2_3]/110330950 [CXCL1_2_3] and Fgf2.
* Fos/Jun induces expression of Pdgfb, Vegfa, Angpt2, 110330904 [CXCL1_2_3]/110330924 [CXCL1_2_3]/110330950 [CXCL1_2_3] and Fgf2.
* Pik3cg/Pik3r5/Pik3r6 indirectly activates Prex1.
* Prex1 activates Rac1.
* Rac1 indirectly activates Mapk8/Mapk10/Mapk9.
* Mapk8/Mapk10/Mapk9 activates Nfkb1/Rela.
* Nfkb1/Rela induces expression of Il6, 110330904 [CXCL1_2_3]/110330924 [CXCL1_2_3]/110330950 [CXCL1_2_3] and Fgf2.
* Syk activates Hras group, Pik3ca group (Pik3ca, Pik3cd, Pik3cb, Pik3r3, Pik3r1, Pik3r2) and Plcg2.
* Pik3ca group activates Phosphatidylinositol-3,4,5-trisphosphate.
* Phosphatidylinositol-3,4,5-trisphosphate activates Akt2/Akt3/Akt1.
* Akt2/Akt3/Akt1 indirectly activates Mtor.
* Akt2/Akt3/Akt1 activates Chuk/Ikbkb/Ikbkg by phosphorylation.
* Nfkbia dissociates from Nfkb1/Rela.
* Plcg2 activates D-myo-Inositol 1,4,5-trisphosphate and Diacylglycerol.
* D-myo-Inositol 1,4,5-trisphosphate activates Itpr1/Itpr2/Itpr3.
* Itpr1/Itpr2/Itpr3 activates Calcium cation.
* Calcium cation activates Calm1 group (Calm1, Calml4, Calml3, Calm2, Calm3, 110334182 [CALM]).
* Calm1 group binds Ppp3ca group (Ppp3ca, Ppp3cb, Ppp3cc, Ppp3r2, Ppp3r1).
* Ppp3ca group activates Nfatc1 group (Nfatc1, Nfatc2, Nfatc3, Nfatc4) by dephosphorylation.
* Nfatc1 group induces expression of Rcan1, 110330904 [CXCL1_2_3]/110330924 [CXCL1_2_3]/110330950 [CXCL1_2_3] and Fgf2.
* Plcg1 activates D-myo-Inositol 1,4,5-trisphosphate and Diacylglycerol.
* Map2k4/Map2k7 activates Mapk8/Mapk10/Mapk9.
* Mapk8/Mapk10/Mapk9 activates Fos/Jun by phosphorylation.
* Il6st activates Jak2.
* Jak2 activates Stat3.
* Gsk3b inhibits Ctnnb1 by phosphorylation.
* Ctnnb1 activates Tcf7 group (Tcf7, Tcf7l1, Tcf7l2, Lef1).
* Tcf7 group induces expression of Jun, Creb1, Ccnd1 and Myc.

## Genes
* Pik3c3 (110332837): phosphatidylinositol 3-kinase catalytic subunit type 3 isoform X1 [K00914; EC 2.7.1.137]
* Pik3ca (110319750): phosphatidylinositol 4,5-bisphosphate 3-kinase catalytic subunit alpha isoform isoform X1 [K00922; EC 2.7.1.153]
* Pik3cd (110323448): phosphatidylinositol 4,5-bisphosphate 3-kinase catalytic subunit delta isoform isoform X1 [K00922; EC 2.7.1.153]
* Pik3cb (110327251): phosphatidylinositol 4,5-bisphosphate 3-kinase catalytic subunit beta isoform isoform X1 [K00922; EC 2.7.1.153]
* Plcg1 (110319649): 1-phosphatidylinositol 4,5-bisphosphate phosphodiesterase gamma-1 isoform X1 [K01116; EC 3.1.4.11]
* Cdk4 (110326196): cyclin-dependent kinase 4 [K02089; EC 2.7.11.22]
* Cdk6 (110316496): cyclin-dependent kinase 6 [K02091; EC 2.7.11.22]
* Ctnnb1 (110328516): catenin beta-1 isoform X1 [K02105]
* Bax (110320030): apoptosis regulator BAX isoform X1 [K02159]
* Calm1 (110324261): calmodulin [K02183]
* Calml4 (110328293): calmodulin-like protein 4 isoform X1 [K02183]
* Calml3 (110334170): calmodulin-like protein 3 [K02183]
* 110334182: calmodulin-4 [K02183]
* Calm2 (110336102): calmodulin isoform X1 [K02183]
* Calm3 (110336466): calmodulin [K02183]
* Casp3 (110336608): caspase-3 [K02187; EC 3.4.22.56]
* Fadd (110333124): FAS-associated death domain protein [K02373]
* Nfkb1 (110319789): nuclear factor NF-kappa-B p105 subunit isoform X1 [K02580]
* Tcf7 (110332085): transcription factor 7 isoform X1 [K02620]
* Pik3r3 (110322865): phosphatidylinositol 3-kinase regulatory subunit gamma isoform X1 [K02649]
* Pik3r1 (110328811): phosphatidylinositol 3-kinase regulatory subunit alpha isoform X1 [K02649]
* Pik3r2 (110336420): phosphatidylinositol 3-kinase regulatory subunit beta [K02649]
* 110318967: GTPase HRas-like isoform X1 [K02833]
* Hras (110319567): GTPase HRas [K02833]
* 110333346: GTPase HRas-like [K02833]
* 110338480: GTPase HRas-like [K02833]
* 110322831: ubiquitin-60S ribosomal protein L40-like isoform X1 [K02927]
* 110323225: ubiquitin-like isoform X1 [K02927]
* 110328299: ubiquitin-60S ribosomal protein L40-like isoform X1 [K02927]
* 110331531: ubiquitin-60S ribosomal protein L40-like isoform X1 [K02927]
* 110331651: ubiquitin-60S ribosomal protein L40-like isoform X1 [K02927]
* Uba52 (110336738): ubiquitin-60S ribosomal protein L40 [K02927]
* 110318389: ubiquitin-40S ribosomal protein S27a [K02977]
* 110318483: ubiquitin-40S ribosomal protein S27a [K02977]
* Rps27a (110330576): ubiquitin-40S ribosomal protein S27a [K02977]
* Gsk3b (110329614): glycogen synthase kinase-3 beta isoform X1 [K03083; EC 2.7.11.26]
* Tnfrsf1a (110316225): tumor necrosis factor receptor superfamily member 1A [K03158]
* Tradd (110337608): tumor necrosis factor receptor type 1-associated DEATH domain protein [K03171]
* Traf2 (110318405): TNF receptor-associated factor 2 isoform X1 [K03173; EC 2.3.2.27]
* Traf3 (110324559): TNF receptor-associated factor 3 isoform X1 [K03174]
* C3 (110335652): complement C3 [K03990]
* 110327914: C-C chemokine receptor type 1 [K04176]
* 110328549: C-C chemokine receptor 1-like protein 1 [K04176]
* Ccr3 (110328274): C-C chemokine receptor type 3 [K04178]
* Ccr4 (110328578): C-C chemokine receptor type 4 [K04179]
* 110328063: C-C chemokine receptor type 5 [K04180]
* Ccr8 (110328636): C-C chemokine receptor type 8 [K04183]
* Gng12 (110314464): guanine nucleotide-binding protein G(I)/G(S)/G(O) subunit gamma-12 [K04347]
* Gng14 (110337711): uncharacterized LOC105372280 homolog [K04347]
* Ppp3ca (110321008): serine/threonine-protein phosphatase 2B catalytic subunit alpha isoform isoform X1 [K04348; EC 3.1.3.16]
* Ppp3cb (110325335): serine/threonine-protein phosphatase 2B catalytic subunit beta isoform isoform X1 [K04348; EC 3.1.3.16]
* Ppp3cc (110325367): serine/threonine-protein phosphatase 2B catalytic subunit gamma isoform isoform X1 [K04348; EC 3.1.3.16]
* Raf1 (110314893): RAF proto-oncogene serine/threonine-protein kinase isoform X1 [K04366; EC 2.7.11.1]
* Map2k1 (110327244): dual specificity mitogen-activated protein kinase kinase 1 [K04368; EC 2.7.12.2]
* Map2k2 (110326321): dual specificity mitogen-activated protein kinase kinase 2 isoform X1 [K04369; EC 2.7.12.2]
* Mapk3 (110320020): mitogen-activated protein kinase 3 isoform X1 [K04371; EC 2.7.11.24]
* Mapk1 (110329343): mitogen-activated protein kinase 1 isoform X1 [K04371; EC 2.7.11.24]
* Myc (110334656): myc proto-oncogene protein [K04377]
* Fos (110324365): proto-oncogene c-Fos isoform X1 [K04379]
* Fas (110332797): tumor necrosis factor receptor superfamily member 6 [K04390]
* Rac1 (110339030): ras-related C3 botulinum toxin substrate 1 isoform X1 [K04392]
* Casp8 (110321675): caspase-8 isoform X1 [K04398; EC 3.4.22.61]
* Casp9 (110323338): caspase-9 isoform X1 [K04399; EC 3.4.22.62]
* Map2k4 (110331563): dual specificity mitogen-activated protein kinase kinase 4 isoform X1 [K04430; EC 2.7.12.2]
* Map2k7 (110336400): dual specificity mitogen-activated protein kinase kinase 7 isoform X1 [K04431; EC 2.7.12.2]
* Map2k6 (110331335): dual specificity mitogen-activated protein kinase kinase 6 [K04433; EC 2.7.12.2]
* Mapk8 (110325466): mitogen-activated protein kinase 8 isoform X1 [K04440; EC 2.7.11.24]
* Mapk10 (110330449): mitogen-activated protein kinase 10 isoform X1 [K04440; EC 2.7.11.24]
* Mapk9 (110332652): mitogen-activated protein kinase 9 isoform X1 [K04440; EC 2.7.11.24]
* Mapk11 (110334495): mitogen-activated protein kinase 11 isoform X1 [K04441; EC 2.7.11.24]
* Mapk12 (110334829): mitogen-activated protein kinase 12 isoform X1 [K04441; EC 2.7.11.24]
* Mapk13 (110337896): mitogen-activated protein kinase 13 [K04441; EC 2.7.11.24]
* Mapk14 (110337946): mitogen-activated protein kinase 14 isoform X1 [K04441; EC 2.7.11.24]
* Mapkapk2 (110321250): MAP kinase-activated protein kinase 2 [K04443; EC 2.7.11.1]
* Nfatc1 (110333017): nuclear factor of activated T-cells, cytoplasmic 1 isoform X1 [K04446]
* Jak2 (110316808): tyrosine-protein kinase JAK2 [K04447; EC 2.7.10.2]
* Jun (110323252): transcription factor AP-1 [K04448]
* Tp53 (110331731): cellular tumor antigen p53 isoform X1 [K04451]
* Akt2 (110317258): RAC-beta serine/threonine-protein kinase isoform X1 [K04456; EC 2.7.11.1]
* Akt3 (110322284): RAC-gamma serine/threonine-protein kinase [K04456; EC 2.7.11.1]
* Akt1 (110324386): RAC-alpha serine/threonine-protein kinase isoform X1 [K04456; EC 2.7.11.1]
* Chuk (110334538): inhibitor of nuclear factor kappa-B kinase subunit alpha [K04467; EC 2.7.11.10]
* Tcf7l1 (110315696): transcription factor 7-like 1 isoform X1 [K04490]
* Tcf7l2 (110313411): transcription factor 7-like 2 isoform X1 [K04491]
* Lef1 (110319903): lymphoid enhancer-binding factor 1 isoform X1 [K04492]
* Crebbp (110330048): CREB-binding protein isoform X1 [K04498; EC 2.3.1.48]
* Ep300 (110334526): histone acetyltransferase p300 [K04498; EC 2.3.1.48]
* Ccnd1 (110322378): G1/S-specific cyclin-D1 [K04503]
* Gnb1 (110323886): guanine nucleotide-binding protein G(I)/G(S)/G(T) subunit beta-1 [K04536]
* Gnb2 (110339066): guanine nucleotide-binding protein G(I)/G(S)/G(T) subunit beta-2 [K04537]
* Gnb4 (110319942): guanine nucleotide-binding protein subunit beta-4 isoform X1 [K04538]
* Gnb5 (110327390): guanine nucleotide-binding protein subunit beta-5 [K04539]
* Gng3 (110328669): guanine nucleotide-binding protein G(I)/G(S)/G(O) subunit gamma-3 [K04540]
* Gng4 (110333990): guanine nucleotide-binding protein G(I)/G(S)/G(O) subunit gamma-4 [K04541]
* Gng5 (110320648): guanine nucleotide-binding protein G(I)/G(S)/G(O) subunit gamma-5 [K04542]
* Gng7 (110326936): guanine nucleotide-binding protein G(I)/G(S)/G(O) subunit gamma-7 [K04543]
* Gng8 (110336982): guanine nucleotide-binding protein G(I)/G(S)/G(O) subunit gamma-8 [K04544]
* Gng10 (110323053): guanine nucleotide-binding protein G(I)/G(S)/G(O) subunit gamma-10 [K04545]
* Gng11 (110316700): guanine nucleotide-binding protein G(I)/G(S)/G(O) subunit gamma-11 [K04546]
* Gng13 (110338062): guanine nucleotide-binding protein G(I)/G(S)/G(O) subunit gamma-13 [K04547]
* Gngt1 (110317162): guanine nucleotide-binding protein G(T) subunit gamma-T1 [K04548]
* Gngt2 (110331696): guanine nucleotide-binding protein G(I)/G(S)/G(O) subunit gamma-T2 [K04549]
* Stat3 (110332765): signal transducer and activator of transcription 3 isoform X1 [K04692]
* Irf9 (110325811): interferon regulatory factor 9 isoform X1 [K04693]
* Bid (110316901): BH3-interacting domain death agonist [K04726]
* Nfkbia (110324484): NF-kappa-B inhibitor alpha [K04734]
* Rela (110317041): transcription factor p65 [K04735]
* Itpr1 (110317210): inositol 1,4,5-trisphosphate receptor type 1 isoform X1 [K04958]
* Itpr2 (110317251): inositol 1,4,5-trisphosphate receptor type 2 isoform X1 [K04959]
* Itpr3 (110338229): inositol 1,4,5-trisphosphate receptor type 3 [K04960]
* Il6st (110328878): interleukin-6 receptor subunit beta [K05060]
* Ifnar1 (110329827): interferon alpha/beta receptor 1 [K05130]
* Ifnar2 (110329735): interferon alpha/beta receptor 2 [K05131]
* Ifngr1 (110338217): interferon gamma receptor 1 [K05132]
* Tlr3 (110337015): toll-like receptor 3 [K05401]
* Il6 (110317140): interleukin-6 [K05405]
* Tbk1 (110326206): serine/threonine-protein kinase TBK1 [K05410; EC 2.7.11.10]
* Irf3 (110332836): interferon regulatory factor 3 isoform X1 [K05411]
* Cd86 (110330066): T-lymphocyte activation antigen CD86 [K05413]
* 110315179: interferon alpha-4-like [K05414]
* 110315688: interferon alpha-2-like [K05414]
* 110322994: interferon alpha-11-like [K05414]
* 110323165: interferon alpha-5 [K05414]
* 110323303: interferon alpha-1-like [K05414]
* 110323342: interferon alpha-1-like [K05414]
* 110323382: interferon alpha-12-like [K05414]
* 110323390: interferon alpha-5 [K05414]
* 110323408: interferon alpha-1-like [K05414]
* 110323416: interferon alpha-12-like [K05414]
* 110323424: interferon alpha-7-like [K05414]
* 110323427: interferon alpha-7-like [K05414]
* Ifnb1 (110323346): interferon beta [K05415]
* Csf2 (110332438): granulocyte-macrophage colony-stimulating factor [K05427]
* Vegfa (110335444): vascular endothelial growth factor [K05448]
* Angpt2 (110336428): angiopoietin-2 isoform X1 [K05466]
* 110330904: growth-regulated alpha protein [K05505]
* 110330924: C-X-C motif chemokine 3 [K05505]
* 110330950: C-X-C motif chemokine 2 [K05505]
* Src (110317793): proto-oncogene tyrosine-protein kinase Src isoform X1 [K05704; EC 2.7.10.2]
* Ticam1 (110336092): TIR domain-containing adapter molecule 1 [K05842]
* Lyn (110338916): tyrosine-protein kinase Lyn isoform X1 [K05854; EC 2.7.10.2]
* Syk (110333852): tyrosine-protein kinase SYK isoform X1 [K05855; EC 2.7.10.2]
* Plcg2 (110337392): 1-phosphatidylinositol 4,5-bisphosphate phosphodiesterase gamma-2 [K05859; EC 3.1.4.11]
* Creb1 (110322391): cyclic AMP-responsive element-binding protein 1 isoform X1 [K05870]
* Ppp3r2 (110322987): calcineurin subunit [K06268]
* Ppp3r1 (110330477): calcineurin subunit [K06268]
* Icam1 (110327515): intercellular adhesion molecule 1 [K06490]
* Rb1 (110325233): retinoblastoma-associated protein [K06618]
* E2f3 (110333784): transcription factor E2F3 isoform X1 [K06620]
* Cdkn1a (110338236): cyclin-dependent kinase inhibitor 1 [K06625]
* 110314674: MHC class I antigen [K06751]
* 110314692: MHC class I antigen [K06751]
* 110314816: MHC class I antigen [K06751]
* 110314822: MHC class I antigen [K06751]
* 110314930: MHC class I antigen [K06751]
* 110314994: MHC class I antigen [K06751]
* 110315033: MHC class I antigen [K06751]
* 110315071: MHC class I antigen [K06751]
* 110315143: MHC class I antigen [K06751]
* 110315275: MHC class I antigen [K06751]
* 110315312: MHC class I antigen [K06751]
* 110315373: MHC class I antigen [K06751]
* 110315457: MHC class I antigen [K06751]
* 110315468: MHC class I antigen [K06751]
* 110315518: MHC class I antigen [K06751]
* 110335754: MHC class I antigen [K06751]
* 110335755: MHC class I antigen [K06751]
* 110335756: MHC class I antigen [K06751]
* 110335839: MHC class I antigen [K06751]
* 110335840: MHC class I antigen [K06751]
* 110335841: MHC class I antigen [K06751]
* 110335989: MHC class I antigen [K06751]
* 110336005: MHC class I antigen [K06751]
* 110336006: MHC class I antigen [K06751]
* 110336017: MHC class I antigen [K06751]
* 110336104: MHC class I antigen [K06751]
* Mtor (110323363): serine/threonine-protein kinase mTOR [K07203; EC 2.7.11.1]
* Ikbkb (110336182): inhibitor of nuclear factor kappa-B kinase subunit beta isoform X1 [K07209; EC 2.7.11.10]
* Ikbkg (110313464): NF-kappa-B essential modulator isoform X1 [K07210]
* Ikbke (110321718): inhibitor of nuclear factor kappa-B kinase subunit epsilon isoform X1 [K07211; EC 2.7.11.10]
* Gnb3 (110315943): guanine nucleotide-binding protein G(I)/G(S)/G(T) subunit beta-3 isoform X1 [K07825]
* Gng2 (110325248): guanine nucleotide-binding protein G(I)/G(S)/G(O) subunit gamma-2 [K07826]
* Kras (110316221): GTPase KRas isoform X1 [K07827]
* Nras (110320340): GTPase NRas [K07828]
* Hif1a (110323979): hypoxia-inducible factor 1-alpha isoform X1 [K08268]
* Becn1 (110331121): beclin-1 isoform X1 [K08334]
* Atg3 (110329543): ubiquitin-like-conjugating enzyme ATG3 [K08343]
* 110316223: cytochrome c [K08738]
* 110317786: cytochrome c [K08738]
* 110332378: cytochrome c-like [K08738]
* Hck (110317518): tyrosine-protein kinase HCK [K08893; EC 2.7.10.2]
* E2f2 (110323461): transcription factor E2F2 [K09389]
* Irf7 (110333471): interferon regulatory factor 7 isoform X1 [K09447]
* Map1lc3a (110318683): microtubule-associated proteins 1A/1B light chain 3A [K10435]
* Map1lc3b (110337490): microtubule-associated proteins 1A/1B light chain 3B isoform X1 [K10435]
* Jak1 (110322912): tyrosine-protein kinase JAK1 [K11217; EC 2.7.10.2]
* Tyk2 (110327406): non-receptor tyrosine-protein kinase TYK2 isoform X1 [K11219; EC 2.7.10.2]
* Stat1 (110321139): signal transducer and activator of transcription 1-alpha/beta [K11220]
* Stat2 (110326622): signal transducer and activator of transcription 2 [K11221]
* 110315297: prostaglandin G/H synthase 2-like [K11987; EC 1.14.99.1]
* Ptgs2 (110321554): prostaglandin G/H synthase 2 [K11987; EC 1.14.99.1]
* Prex1 (110318197): phosphatidylinositol-3,4,5-trisphosphate-dependent Rac exchanger 1 protein [K12365]
* Bak1 (110338169): bcl-2 homologous antagonist/killer isoform X1 [K14021]
* Zfp36 (110332032): tristetraprolin [K15308]
* Eif2ak2 (110335815): interferon-induced, double-stranded RNA-activated protein kinase [K16195; EC 2.7.11.1]
* Nfatc2 (110319175): nuclear factor of activated T-cells, cytoplasmic 2 isoform X1 [K17332]
* Nfatc3 (110337199): nuclear factor of activated T-cells, cytoplasmic 3 isoform X1 [K17333]
* Nfatc4 (110326013): nuclear factor of activated T-cells, cytoplasmic 4 isoform X1 [K17334]
* Pdgfb (110334927): platelet-derived growth factor subunit [K17386]
* E2f1 (110318578): transcription factor E2F1 [K17454]
* Atg14 (110325448): beclin 1-associated autophagy-related key regulator [K17889]
* Rcan1 (110329575): calcipressin-1 [K17901]
* Fgf2 (110320512): fibroblast growth factor 2 isoform X1 [K18497]
* Pik3cg (110324300): phosphatidylinositol 4,5-bisphosphate 3-kinase catalytic subunit gamma isoform [K21289; EC 2.7.1.153]
* Pik3r5 (110331970): phosphoinositide 3-kinase regulatory subunit 5 [K21290]
* Pik3r6 (110332042): phosphoinositide 3-kinase regulatory subunit 6 isoform X1 [K21290]

The pathway described above: Kaposi sarcoma-associated herpesvirus infection - Mus pahari (shrew mouse)
KEGG pathway mpah05167
Class: Human Diseases > Infectious disease: viral

Kaposi sarcoma-associated herpesvirus (KSHV), also known as human herpesvirus 8 (HHV-8), is the most recently identified human tumor virus, and is associated with the pathogenesis of Kaposi's sarcoma (KS), primary effusion lymphoma (PEL), and Multicentric Castleman's disease (MCD). Like all other herpesviruses, KSHV displays two modes of life cycle, latency and lytic replication, which are characterized by the patterns of viral gene expression. Genes expressed in latency (LANA, v-cyclin, v-FLIP, Kaposins A, B and C and viral miRNAs) are mainly thought to facilitate the establishment of life long latency in its host and survival against the host innate, and adaptive immune surveillance mechanisms. Among the viral proteins shown to be expressed during lytic replication are potent signaling molecules such as vGPCR, vIL6, vIRFs, vCCLs, K1 and K15, which have been implicated experimentally in the angiogenic and inflammatory phenotype observed in KS lesions. Several of these latent viral and lytic proteins are known to transform host cells, linking KSHV with the development of severe human malignancies.
